EMBL GEMs Actinosynnema mirum DSM 43827: Glycine, serine and threonine metabolism
Organism: Actinosynnema mirum DSM 43827
3 reactions and 4 genes.
The model file names no subsystems; reactions are grouped by the subsystem or pathway that their identifiers have in BiGG, VMH, KEGG or MetaCyc, so a group may be only a fragment of its pathway.

1. Betaine-aldehyde dehydrogenase (BETALDHx), EC 1.2.1.8
   Betaine aldehyde + H2O + NAD+ -> Glycine betaine + 2 H+ + NADH  (cytosol)
   Genes: WP_015801607.1 or WP_085945032.1

2. Glycine-cleavage complex (GCCa), EC 1.4.4.2
   Glycine + H+ + Lipoylprotein -> CO2 + S Aminomethyldihydrolipoylprotein  (cytosol)
   Genes: WP_015804056.1

3. SER AL (SER_AL), EC 4.3.1.19
   L-Serine -> H+ + Pyruvate + Ammonia  (cytosol)
   Genes: WP_015801605.1